Urate degradation in Streptomyces corynorhini

Class: Purine metabolism. Proteins placed by automatic annotation (unreviewed entries).

Sub-pathway: (S)-allantoin from urate
Step 1 of 3: factor independent urate hydroxylase (EC 1.7.3.3). Genes: pucL (DVH02_21330, A0A370B2W6)
  urate + O2 + H2O = 5-hydroxyisourate + H2O2 [RHEA:21368]
